Organism: Rattus norvegicus (translated from human by orthology)

Regulation collected from pathway and interaction resources:
A6KCI3 activates [this gene product] [SPIKE; PMID 12527906]
Pdx1 (Pancreas/duodenum homeobox protein 1) induces transcription of [this gene product] [ExTRI, GEREDB, KEGG, SIGNOR; PMID 11309388, 16297379, 23382704]
Foxo1 (Forkhead box protein O1) induces transcription of [this gene product] [TRRUST, DoRothEA confidence D; PMID 20033803]
Mafa (Transcription factor MafA) induces transcription of [this gene product] [SIGNOR; PMID 17149590]

Target: Nkx6-1
Identifier: O35762
Protein name: Homeobox protein Nkx-6.1